MapMan bin: Amino acid metabolism > biosynthesis > pyruvate family > alanine
Species: Physcomitrium patens
Database: MapMan bin assignment (PLAZA 5.0)
Identifier: 4.1.3.1
Parent bin: Amino acid metabolism > biosynthesis > pyruvate family
Child terms with annotated genes: Amino acid metabolism > biosynthesis > pyruvate family > alanine > alanine aminotransferase (2)

Amino acid metabolism > biosynthesis > pyruvate family > alanine > alanine aminotransferase (2):
LOC112278870, LOC112287353
